MapMan bin: Solute transport > carrier-mediated transport > APC superfamily > aromatic amino acid transporter (HAAAP)
Species: Hordeum vulgare
Database: MapMan bin assignment (PLAZA 5.0)
Identifier: 24.2.3.8
Parent bin: Solute transport > carrier-mediated transport > APC superfamily

Genes assigned to this bin (3):
- Horvu_MOREX_4H01G347600
- Horvu_MOREX_4H01G389000
- Horvu_MOREX_2H01G145000
